Galactose metabolism in Ornithinimicrobium avium

Class: Carbohydrate metabolism. Proteins placed by automatic annotation (unreviewed entries).

Member: UDP-glucose 4-epimerase (EC 5.1.3.2). Genes: galE (DV701_13595, A0A345NPQ6)
  UDP-alpha-D-glucose = UDP-alpha-D-galactose [RHEA:22168]
